Purine catabolism in Prevotella oralis ATCC 33269
Subsystem of AGORA2 Prevotella oralis ATCC 33269, a genome-scale metabolic model of Prevotella oralis ATCC 33269, version 2.01. It holds 9 reactions and 8 genes.
Reactions are grouped by the subsystem they have in other AGORA2 strains.

1. 5-Nucleotidase (IMP), EC 3.1.3.5, 3.1.3.99
   Water + IMP -> Inosine + hydrogenphosphate  (cytoplasm)
   Genes: g.3533.peg.2315 or g.3533.peg.2261 or g.3533.peg.1380

2. Purine-Nucleoside Phosphorylase (Inosine), EC 2.4.2.1, 2.4.2.15
   Inosine + hydrogenphosphate <-> Hypoxanthine + alpha-D-Ribose 1-phosphate  (cytoplasm)
   Genes: g.3533.peg.1405 or g.3533.peg.1035

3. Purine-Nucleoside Phosphorylase (Deoxyinosine), EC 2.4.2.1, 2.4.2.4
   Deoxyinosine + hydrogenphosphate <-> 2-Deoxy-D-ribose 1-phosphate + Hypoxanthine  (cytoplasm)
   Genes: g.3533.peg.1035 or g.3533.peg.1405

4. Purine-Nucleoside Phosphorylase (Deoxyadenosine), EC 2.4.2.1
   2-deoxyadenosine + hydrogenphosphate <-> 2-Deoxy-D-ribose 1-phosphate + Adenine  (cytoplasm)
   Genes: g.3533.peg.1035 or g.3533.peg.1405

5. Purine-Nucleoside Phosphorylase (Deoxyguanosine), EC 2.4.2.1, 2.4.2.4
   Deoxyguanosine + hydrogenphosphate <-> 2-Deoxy-D-ribose 1-phosphate + Guanine  (cytoplasm)
   Genes: g.3533.peg.1405 or g.3533.peg.1035

6. Guanine Deaminase, EC 3.5.4.3
   Guanine + Water + proton -> Ammonium + Xanthine  (cytoplasm)
   Genes: g.3533.peg.794

7. Xanthine phosphoribosyltransferase, reversible, EC 2.4.2.22, 2.4.2.8
   Diphosphate + Xanthosine 5-phosphate <-> 5-Phospho-alpha-D-ribose 1-diphosphate + Xanthine  (cytoplasm)
   Genes: g.3533.peg.2193

8. Purine-Nucleoside Phosphorylase (Guanosine), EC 2.4.2.1, 2.4.2.15
   Guanosine + hydrogenphosphate <-> Guanine + alpha-D-Ribose 1-phosphate  (cytoplasm)
   Genes: g.3533.peg.1035 or g.3533.peg.1405

9. Ureidoglycine aminohydrolase, EC 3.5.3.26
   Water + Ureidoglycine <-> Ammonium + (-)-Ureidoglycolate  (cytoplasm)
   Genes: g.3533.peg.978